superpathway of histidine, purine, and pyrimidine biosynthesis in Penicillium freii
Subsystem of Pfreii (Penicillium-GEMs), a genome-scale metabolic model of Penicillium freii. It holds 8 reactions and 9 genes.
The model file names no subsystems; reactions are grouped by the subsystem or pathway that their identifiers have in BiGG, VMH, KEGG or MetaCyc, so a group may be only a fragment of its pathway.

1. no name ENZRXN66-2249 (UDPKIN-RXN)
   ATP (ATP_CCO-CYTOSOL) + UDP -> UTP + ADP (ADP_CCO-CYTOSOL)
   Genes: KUM60669.1

2. no name ENZRXN66-367 (CTPSYN-RXN)
   L-glutamine (GLN_CCO-CYTOSOL) + ATP (ATP_CCO-CYTOSOL) + H2O + UTP -> ADP (ADP_CCO-CYTOSOL) + CTP + L-glutamate (GLT_CCO-CYTOSOL) + phosphate (Pi_CCO-CYTOSOL) + 2 H+ (PROTON_CCO-CYTOSOL)
   Genes: KUM60742.1

3. no name ENZRXN66-204 (DIHYDROOROT-RXN)
   H+ (PROTON_CCO-CYTOSOL) + N-carbamoyl-L-aspartate -> H2O + (S)-dihydroorotate
   Genes: KUM58012.1

4. no name ENZRXN66-5784 (PRPPSYN-RXN)
   D-ribose 5-phosphate + ATP (ATP_CCO-CYTOSOL) <-> AMP + 5-phospho-alpha-D-ribose 1-diphosphate + H+ (PROTON_CCO-CYTOSOL)
   Genes: KUM62572.1 or KUM62571.1 or KUM65793.1

5. no name ENZRXN3O-1101 (OROTPDECARB-RXN)
   H+ (PROTON_CCO-CYTOSOL) + orotidine 5'-phosphate -> CO2 + UMP
   Genes: KUM65163.1

6. no name ENZRXN-18493 (RXN-12002)
   ATP (ATP_CCO-CYTOSOL) + UMP -> UDP + ADP (ADP_CCO-CYTOSOL)
   Genes: KUM61072.1

7. no name ENZRXN3O-1475 (OROPRIBTRANS-RXN)
   5-phospho-alpha-D-ribose 1-diphosphate + orotate -> orotidine 5'-phosphate + diphosphate
   Genes: KUM57092.1

8. no name ENZRXN66-580 (ASPCARBTRANS-RXN)
   carbamoyl phosphate + L-aspartate (L-ASPARTATE_CCO-CYTOSOL) -> H+ (PROTON_CCO-CYTOSOL) + phosphate (Pi_CCO-CYTOSOL) + N-carbamoyl-L-aspartate
   Genes: KUM58012.1